EMBL GEMs Streptomyces yerevanensis NRRL B 16943: Exchange and demand reactions
Organism: Streptomyces yerevanensis NRRL B 16943
237 reactions.

Boundary reactions, extracellular space, both ways: (S)-Propane-1,2-diol; D-Glucose; H2O; 2',3'-Cyclic AMP; 2',3'-Cyclic CMP; 2',3'-Cyclic GMP; 2',3'-Cyclic UMP; H+; 2 Hydroxymethyl phenol; 2-Phosphoglycolate; L-Leucine; 3'-AMP; 3'-cmp; 3'-GMP; 3 Hydroxyphenylacetic acid; 3-Methylbutanoic acid; 3'-UMP; 4-Hydroxybenzaldehyde; 4-Hydroxybenzoate; L-Alanine; 4-Hydroxy-L-threonine; Chloride; 5-Methylthio-D-ribose; Dextrin; Starch; L-Arabinose; L Arabinitol; 4-Aminobutanoate; Acetaldehyde; Acetate; Choline; Phosphate; Acetyl-cystine-bimane; Adenosine; Inosine; Ammonium; Acetamide; L-Malate; D-Alanyl-D-alanine; L-Asparagine; D-Alanine; L-Glutamine; Glycine; L-Serine; L-Threonine; L-Arginine; Allantoin; AMP; Cys-Gly; Maltose; N-Acetyl-D-glucosamine(anhydrous)N-Acetylmuramic acid; D Arabinose; Fe3+; Arbutin; L-Lysine; Ornithine; L-Ascorbate; L-Aspartate; Arsenite; Arsenate; Potassium; L-Proline; Beta-Alanine; Cellobiose; Methanol; Alpha Methyl D glucoside; Beta Methylglucoside; Bimane; R R 2 3 Butanediol; Butanesulfonate; Butanesulfonate; Butyrate (n-C4:0); Benzyl alcohol; Benzoate; Calcium; Cellulose (n=4 repeating units); Choline sulfate; N,N'-diacetylchitobiose; Citrate; Magnesium; Mn2+; Co2+; Zinc; Succinate; Formate; Oxalate; CMP; CO2; L-Carnitine; Cytosine; Cu2+; Cu+; O2; L-Glutamate; Diacetyl; Deoxyadenosine; DAMP; Decanoate (n-C10:0); DCMP; Deoxycytidine; 2-Dehydro-3-deoxy-D-gluconate; DGMP; Deoxyguanosine; Dihydroxyacetone; D-Lactate; Deoxyribose; D-Serine; DTMP; 1-deoxy-D-xylulose; Celluose (n=500 repeating units, beta-1,4 glc); D-Galacturonate; Ethanolamine; Ethanesulfonate; Ethanesulfonate; Ethanol; H2; Fe2+; Enterochelin; D-Fructose; Fumarate; Sn-Glycero-3-phosphocholine; D-Galactose; D-Galactonate; Galactitol; Reduced glutathione; D-Gluconate; D Gluconate; D-Glucarate; D-Glucuronate; Beta-1,3/1,4-glucan (Barley, n=1500, Glc beta1->3,4 Glc); Beta-1,3/1,4-glucan (Barley, n=6, Glc beta1->3,4 Glc); Beta-1,3/1,4-glucan (Barley, n=4, Glc beta1->3,4 Glc); Glycerol 3-phosphate; D-Glyceraldehyde; Glycine betaine; Glycolate; Glycerol; GMP; Guanosine; Guanine; Hydrogen sulfide; 3-hydroxycinnamic acid; Protoheme; Hexanesulfonate; L-Histidine; 4-Hydroxyphenylacetate; 3-(3-hydroxy-phenyl)propionate; Hydroquinone; Hypoxanthine; Taurine.

Boundary reactions, extracellular space, both ways: Isobutyrate; Isocitrate; L-Isoleucine; IMP; Myo-Inositol; Isethionic acid; Isethionate; Alpha L Arabinan; Lactose; L-Lactate; Laminaribiose; Laminarin (n=30 repeat units, beta -1,3 glc); D-Malate; Maltoheptaose; D-Mannose; Mannotetraose; Two linked disacharide pentapeptide murein units (uncrosslinked, middle of chain); Two disacharide linked murein units, pentapeptide crosslinked tetrapeptide (A2pm->D-ala) (middle of chain); Two disacharide linked murein units, pentapeptide corsslinked tripeptide (A2pm->A2pm) (middle of chain); Three linked disacharide pentapeptide murein units (uncrosslinked, middle of chain); Three disacharide linked murein units (pentapeptide crosslinked tetrapeptide (A2pm->D-ala) tetrapeptide corsslinked tetrapeptide (A2pm->D-ala)) (middle of chain); Two disacharide linked murein units, tetrapeptide corsslinked tetrapeptide (A2pm->D-ala) (middle of chain); Three disacharide linked murein units (tetrapeptide crosslinked tetrapeptide (A2pm->D-ala) & tetrapeptide corsslinked tetrapeptide (A2pm->D-ala)) (middle of chain); Two linked disacharide pentapeptide and tetrapeptide murein units (uncrosslinked, middle of chain); Two linked disacharide tetrapeptide murein units (uncrosslinked, middle of chain); Two linked disacharide tetrapeptide and tripeptide murein units (uncrosslinked, middle of chain); Two linked disacharide pentapeptide and tripeptide murein units (uncrosslinked, middle of chain); L-Methionine; D-Mannitol; Molybdate; Undecaprenyl-diphospho-N-acetylmuramoyl-(N-acetylglucosamine)-L-ala-D-glu-meso-2,6-diaminopimeloyl-D-ala-D-ala; Undecaprenyl diphosphate; Methanesulfonate; NMN; Nitrite; UMP; Nitrate; Nitric oxide; Oxaloacetate; Undecaprenyl diphosphate galactose-rhamnose-mannose-abequose-acetyl; Octanoate (n-C8:0); Orotate; Phenylacetaldehyde; Phenylacetic acid; Phthiocerol dimycocerosate A (Mtb); (R)-Pantothenate; Propionate (n-C3:0); L-Prolinylglycine; Putrescine; P-methyltoluene; Pyruvate; Sulfate; Urate; L-Valine; Raffinose; Spermidine; Urea; D-Ribose; L-Rhamnose; Salmochelin-S4; Salicin; D-Sorbitol; Shikimate; Sulfoacetate; Sulfoacetate; D-tartrate; L-tartrate; Tetrathionate; Toluene; Trehalose; Thiosulfate; Uracil; Vanillin; Xanthine; Xanthosine 5'-phosphate; Xanthosine; Xylan (12 backbone units, 3 glcur side chain); Xylan (4 backbone units, 1 glcur side chain); Xylan (8 backbone units, 2 glcur side chain); Xylotriose; D-Xylose; Xylobiose.

Boundary reactions, cytosol, leaves the system: 2-Octaprenyl-6-hydroxyphenol; 4-Hydroxy-benzyl alcohol; 5'-deoxyribose; Bis-molybdopterin guanine dinucleotide; Siroheme.